Organism: Corynebacterium alimapuense. Proteins placed by automatic annotation (unreviewed entries).

Member: pyridoxal 5'-phosphate synthase (glutamine hydrolyzing) (EC 4.3.3.6). Genes: pdxS (C5L39_06525, A0A3M8K6U6), pdxS (C5L39_02520, A0A3M8K8Q6)
  aldehydo-D-ribose 5-phosphate + D-glyceraldehyde 3-phosphate + L-glutamine = pyridoxal 5'-phosphate + L-glutamate + phosphate + 3 H2O + H(+) [RHEA:31507]
Member: pyridoxal 5'-phosphate synthase (glutamine hydrolyzing) (EC 4.3.3.6); glutaminase (EC 3.5.1.2). Genes: pdxT (C5L39_02505, A0A3M8K7Z8)
  aldehydo-D-ribose 5-phosphate + D-glyceraldehyde 3-phosphate + L-glutamine = pyridoxal 5'-phosphate + L-glutamate + phosphate + 3 H2O + H(+) [RHEA:31507]
  L-glutamine + H2O = L-glutamate + NH4(+) [RHEA:15889]

Pathway: pyridoxal 5'-phosphate biosynthesis (cofactor biosynthesis) in Corynebacterium alimapuense.
